Selenocysteinyl-tRNA(Sec) biosynthesis in Glaciihabitans tibetensis

Class: Aminoacyl-tRNA biosynthesis. Proteins placed by automatic annotation (unreviewed entries).

Sub-pathway: L-seryl-tRNA(Sec) from L-serine and tRNA(Sec)
Step 1 of 1: serine--tRNA ligase (EC 6.1.1.11). Genes: serS (B0I08_10839, A0A2T0VA64)
  tRNA(Sec) + L-serine + ATP = L-seryl-tRNA(Sec) + AMP + diphosphate + H(+) [RHEA:42580]
  tRNA(Ser) + L-serine + ATP = L-seryl-tRNA(Ser) + AMP + diphosphate + H(+) [RHEA:12292]
